Spermidine biosynthesis in Cytobacillus praedii

Class: Amine and polyamine biosynthesis. Proteins placed by automatic annotation (unreviewed entries).

Sub-pathway: spermidine from putrescine
Step 1 of 1: spermidine synthase (EC 2.5.1.16). Genes: speE (E0Y62_06190, A0A4R1AZ29)
  S-adenosyl 3-(methylsulfanyl)propylamine + putrescine = S-methyl-5'-thioadenosine + spermidine + H(+) [RHEA:12721]
